Pathway: arachidonic acid metabolic pathway
Species: Chinchilla lanigera
Database: Rat Genome Database Pathway Ontology annotations
Description: Those metabolic reactions involved in the synthesis, utilization and/or conversion of arachidonic acid - a polyunsaturated, omega-6 fatty acid. It is a precursor in the production of eicosanoids and can also be converted to other metabolites, collectively known as the arachidonic acid cascade.
Identifier: PW:0000460
Parent terms: is a fatty acid metabolic pathway
Child terms with annotated genes: cyclooxygenase mediated pathway of arachidonic acid metabolism (13); lipoxygenase mediated pathway of arachidonic acid metabolism (7)
Evidence codes: ISO sequence orthology

Genes annotated directly: ISO from SMPDB (20):
Ptgs2 Ephx2 LOC102026028 Cbr1 Alox15b Pla2g4b Ptgis Ptgds Alox15 Prxl2b Ptgs1 Alox5 Ptges Gpx1 Ggt1 LOC102028874 Tbxas1 Lta4h Ltc4s Alox12b

Further genes annotated to more specific terms (8):
- Akr1a1 (aldo-keto reductase family 1 member A1)
- Alox5ap (arachidonate 5-lipoxygenase activating protein)
- Anxa1 (annexin A1)
- Mknk1 (MAPK interacting serine/threonine kinase 1)
- Pla2g4a (phospholipase A2 group IVA)
- Ptges2 (prostaglandin E synthase 2)
- Ptges3 (prostaglandin E synthase 3)
- Vim (vimentin)
